Phosphatidylglycerol biosynthesis in Lysinibacillus sphaericus

Class: Phospholipid metabolism. Proteins placed by automatic annotation (unreviewed entries).

Sub-pathway: phosphatidylglycerol from CDP-diacylglycerol
Step 1 of 2: CDP-diacylglycerol--glycerol-3-phosphate 1-phosphatidyltransferase (EC 2.7.8.5). Genes: pgsA (FC756_04810, A0A4U2ZBC9)
  a CDP-1,2-diacyl-sn-glycerol + sn-glycerol 3-phosphate = a 1,2-diacyl-sn-glycero-3-phospho-(1'-sn-glycero-3'-phosphate) + CMP + H(+) [RHEA:12593]
